Organism: Velazquezella soli. Proteins placed by automatic annotation (unreviewed entries).

Sub-pathway: D-glyceraldehyde 3-phosphate and glycerone phosphate from D-glucose
Step 2 of 4: glucose-6-phosphate isomerase (EC 5.3.1.9). Genes: pgi (F4695_001204, A0A7X0MQJ3)
  alpha-D-glucose 6-phosphate = beta-D-fructose 6-phosphate [RHEA:11816]
Step 3 of 4: diphosphate--fructose-6-phosphate 1-phosphotransferase (EC 2.7.1.90). Genes: pfp (F4695_000283, A0A7X0JGY8)
  beta-D-fructose 6-phosphate + diphosphate = beta-D-fructose 1,6-bisphosphate + phosphate + H(+) [RHEA:13613]

Sub-pathway: D-glyceraldehyde 3-phosphate from glycerone phosphate
Step 1 of 1: triose-phosphate isomerase (EC 5.3.1.1). Genes: tpiA (F4695_002795, A0A7X0JMG0), F4695_003298 (A0A7X0MSP3)
  D-glyceraldehyde 3-phosphate = dihydroxyacetone phosphate [RHEA:18585]

Sub-pathway: pyruvate from D-glyceraldehyde 3-phosphate
Step 2 of 5: phosphoglycerate kinase (EC 2.7.2.3). Genes: pgk (F4695_001642, A0A7X0MTA0)
  (2R)-3-phosphoglycerate + ATP = (2R)-3-phospho-glyceroyl phosphate + ADP [RHEA:14801]
Step 3 of 5: phosphoglycerate mutase (2,3-diphosphoglycerate-dependent) (EC 5.4.2.11); phosphoglycerate mutase (2,3-diphosphoglycerate-independent) (EC 5.4.2.12). Genes: gpmA (F4695_001421, A0A7X0JJ36)
  (2R)-2-phosphoglycerate = (2R)-3-phosphoglycerate [RHEA:15901]
Step 4 of 5: phosphopyruvate hydratase (EC 4.2.1.11). Genes: eno (F4695_002918, A0A7X0JLQ5)
  (2R)-2-phosphoglycerate = phosphoenolpyruvate + H2O [RHEA:10164]
Step 5 of 5: pyruvate kinase (EC 2.7.1.40). Genes: F4695_001669 (A0A7X0JJF8)
  pyruvate + ATP = phosphoenolpyruvate + ADP + H(+) [RHEA:18157]

Not placed at a step:
Other members. Genes: F4695_001643 (A0A7X0MR76)

Pathway: glycolysis (carbohydrate degradation) in Velazquezella soli.
